Organism: Polycladomyces abyssicola JIR-001, genome GCF_018326425.1 (Bacilli); 9 of 10 orthologous groups of one pathway present.

- PyrB, Asparta (COG0540; Hte carbamoyltransferase, catalytic subunit): KI215_RS09915 (WP_212772587.1, 309 aa)
- AllB, Dihydroorotase (COG0044; EC 3.5.2.3): KI215_RS09910 (WP_212772586.1, 436 aa)
- PyrD, Dihydroorotate dehydrogenase (COG0167; EC 1.3.5.2): KI215_RS14480 (WP_212773392.1, 360 aa)
- PyrE, Orotate phosphoribosyltransferase (COG0461; EC 2.4.2.10): KI215_RS09890 (WP_212772582.1, 191 aa)
- PyrF, Orotidine-5'-phosphate decarboxylase (COG0284; EC 4.1.1.23): KI215_RS09895 (WP_212772583.1, 247 aa)
- Adk, Adenylate kinase (COG0563; EC 2.7.4.3): KI215_RS01020 (WP_212773799.1, 217 aa)
- PyrH, Uridylate kinase (COG0528; EC 2.7.4.22): KI215_RS09200 (WP_212772462.1, 241 aa)
- Ndk, Nucleoside diphosphate kinase (COG0105; EC 2.7.4.6): KI215_RS07820 (WP_212774955.1, 148 aa)
- PyrG, CTP synthase (UTP-ammonia lyase) (COG0504; EC 6.3.4.2): KI215_RS15260 (WP_212773533.1, 539 aa)
Not found in this genome: PyrC (COG0418)

Pathway or system: Pyrimidine biosynthesis.
